Disease: spermatogenic failure 44
Species: Mus musculus
Database: Rat Genome Database disease ontology annotations
Description: A spermatogenic failure characterized by high prevalence of acephalic sperm and reduced progressive motility of sperm that has material basis in homozygous or compound heterozygous mutation in the CEP112 gene on chromosome 17q24.1.
Identifier: DOID:0112109
Synonyms: SPGF44
Parent terms: is a autosomal recessive disease; is a spermatogenic failure
Evidence codes: ISO sequence orthology

Genes annotated directly (1):
- Cep112 (centrosomal protein 112): ISO from OMIM; ISO from ClinVar PMID:25741868
